Gut microbiome atlas model msp_0566: Limonene and pinene degradation
Organism: unclassified Clostridiales 5 (metagenomic species pangenome msp_0566)
4 reactions.
The model file names no subsystems; reactions are grouped by the subsystem or pathway that their identifiers have in BiGG, VMH, KEGG or MetaCyc, so a group may be only a fragment of its pathway.

1. Aldehyde:NAD+ oxidoreductase (rxn04234), EC 1.2.1.3
   H2O + NAD + Perillaldehyde => NADH + 2 H+ + Perillic acid  (cytosol)

2. cis-2-Methyl-5-isopropylhexa-2,5-dienoyl-CoA hydro-lyase (rxn04274), EC 4.2.1.17
   H2O + cis-2-Methyl-5-isopropylhexa-2,5-dienoyl-CoA <=> 3-Hydroxy-2,6-dimethyl-5-methylene-heptanoyl-CoA  (cytosol)

3. trans-2-Methyl-5-isopropylhexa-2,5-dienoyl-CoA hydro-lyase (rxn04275), EC 4.2.1.17
   H2O + trans-2-Methyl-5-isopropylhexa-2,5-dienoyl-CoA <=> 3-Hydroxy-2,6-dimethyl-5-methylene-heptanoyl-CoA  (cytosol)

4. 4-isopropenyl-7-methyloxepan-2-one lactonohydrolase (rxn14136), EC 3.1.1.83
   H2O + (4S,7R)-4-Isopropenyl-7-methyl-2-oxo-oxepanone => (3S)-6-Hydroxy-3-isopropenyl-heptanoate  (cytosol)